Protoheme biosynthesis in Propioniciclava tarda

Class: Porphyrin-containing compound metabolism. Proteins placed by automatic annotation (unreviewed entries).

Member: coproporphyrin ferrochelatase (EC 4.99.1.9). Genes: cpfC (ET996_10500, A0A4Q9KJ45)
  Fe-coproporphyrin III + 2 H(+) = coproporphyrin III + Fe(2+) [RHEA:49572]
